LEP
Organism: Homo sapiens
Evidence: text mining, prediction, high-throughput screens or automatic expansion of pathway diagrams; not curated as such by hand
Identifier: P41159
Protein name: Leptin

Text-mined or predicted regulation:
- ARNT (Aryl hydrocarbon receptor nuclear translocator) induces transcription of LEP [ExTRI, GEREDB, PAZAR, RegNetwork, TRED, DoRothEA confidence D; PMID 12215445, 12084725]
- HMGA1 (High mobility group protein HMG-I/HMG-Y) induces transcription of LEP [ExTRI; PMID 11259597, 19633359]
- AR (Androgen receptor) induces transcription of LEP [GEREDB; PMID 18703637]
- ARID5B (AT-rich interactive domain-containing protein 5B) represses transcription of LEP [ExTRI, GEREDB; PMID 18070594]
- GFI1 (Zinc finger protein Gfi-1) induces transcription of LEP [ExTRI; PMID 22042697]
- NCOA1 (Nuclear receptor coactivator 1) induces transcription of LEP [ExTRI; PMID 17344214]
- NCOR2 (Nuclear receptor corepressor 2) induces transcription of LEP [GEREDB; PMID 20371609]
- NFATC4 (Nuclear factor of activated T-cells, cytoplasmic 4) induces transcription of LEP [ExTRI; PMID 19560554]
- NFKB1 (Nuclear factor NF-kappa-B p105 subunit) induces transcription of LEP [ExTRI; PMID 12423202]
- NFKB1 complex induces transcription of LEP [ExTRI; PMID 12423202]
- NFKB1+NFKB2 complex induces transcription of LEP [ExTRI; PMID 12423202]
- NFKB1+REL complex induces transcription of LEP [ExTRI; PMID 12423202]
- NFKB1+RELA complex induces transcription of LEP [ExTRI; PMID 12423202]
- NFKB1+RELB complex induces transcription of LEP [ExTRI; PMID 12423202]
- NFKB2 complex induces transcription of LEP [ExTRI; PMID 12423202]
- NFKB2+REL complex induces transcription of LEP [ExTRI; PMID 12423202]
- NFKB2+RELA complex induces transcription of LEP [ExTRI; PMID 12423202]
- NFKB2+RELB complex induces transcription of LEP [ExTRI; PMID 12423202]
- NHLH2 (Helix-loop-helix protein 2) induces transcription of LEP [ExTRI; PMID 24486192]
- NKX3-1 (Homeobox protein Nkx-3.1) induces transcription of LEP [ExTRI; PMID 17639064]
- NR3C2 (Mineralocorticoid receptor) induces transcription of LEP [GEREDB; PMID 19939912]
- NR4A1 (Nuclear receptor subfamily 4immunitygroup A member 1) induces transcription of LEP [ExTRI; PMID 21386799]
- NR4A3 (Nuclear receptor subfamily 4 group A member 3) induces transcription of LEP [ExTRI; PMID 23897430]
- POU1F1 (Pituitary-specific positive transcription factor 1) induces transcription of LEP [GEREDB; PMID 11369443]
- POU2F1 (POU domain, class 2, transcription factor 1) induces transcription of LEP [GEREDB; PMID 11369443]
- REL complex induces transcription of LEP [ExTRI; PMID 12423202]
- RELA complex induces transcription of LEP [ExTRI; PMID 12423202]
- RELA (Transcription factor p65) induces transcription of LEP [ExTRI; PMID 12423202]
- RELA+RELB complex induces transcription of LEP [ExTRI; PMID 12423202]
- RELB complex induces transcription of LEP [ExTRI; PMID 12423202]
- REL+RELA complex induces transcription of LEP [ExTRI; PMID 12423202]
- REL+RELB complex induces transcription of LEP [ExTRI; PMID 12423202]
- SON (Protein SON) induces transcription of LEP [ExTRI; PMID 20876580]
- STAT5A (Signal transducer and activator of transcription 5A) induces transcription of LEP [ExTRI; PMID 21651786]
- STAT5B (Signal transducer and activator of transcription 5B) induces transcription of LEP [ExTRI; PMID 16306356]
- TBP (TATA-box-binding protein) regulates transcription of LEP [PAZAR, DoRothEA confidence D; PMID 12760745]
- TCF4 (Transcription factor 4) induces transcription of LEP [GEREDB; PMID 12861022]
- TFAP2B (Transcription factor AP-2-beta) induces transcription of LEP [ExTRI; PMID 20065963]
- USF1 (Upstream stimulatory factor 1) induces transcription of LEP [ExTRI; PMID 11162472]
- ZBTB17 (Zinc finger and BTB domain-containing protein 17) induces transcription of LEP [ExTRI; PMID 23544093]
- Transcription factors without a cited paper, each regulates transcription of LEP: E2F1, EGR1, FOS, FOXA1, GATA3, HNF4A, MITF, SOX2, TFAP2C, TP53 [PAZAR, DoRothEA confidence D]